Glycerophospholipid metabolism in Kribbella jejuensis

Class: Membrane lipid metabolism. Proteins placed by automatic annotation (unreviewed entries).

Member: glycerol-3-phosphate dehydrogenase [NAD(P)(+)] (EC 1.1.1.94); glycerol-3-phosphate dehydrogenase (NAD(+)) (EC 1.1.1.8). Genes: gpsA (FB475_0680, A0A542EMM8)
  sn-glycerol 3-phosphate + NAD(+) = dihydroxyacetone phosphate + NADH + H(+) [RHEA:11092]
  sn-glycerol 3-phosphate + NADP(+) = dihydroxyacetone phosphate + NADPH + H(+) [RHEA:11096]
